Pathway: Fluorobenzoate degradation - Sinorhizobium chiapasense
KEGG pathway schp00364
Organism: Sinorhizobium chiapasense (Prokaryotes > Bacteria > Alphaproteobacteria > Sinorhizobium)
The steps and any description are KEGG's general ones. This genome's genes are matched to them by orthology.
Class: Metabolism > Xenobiotics biodegradation and metabolism

Reactions:
* 2-Bromomaleylacetate => 2-Maleylacetate. 2-Bromomaleylacetate + NADH + H+ <=> 2-Maleylacetate + NAD+ + Bromide (R07781, EC 1.3.1.32). Catalysed by maleylacetate reductase: RB548_27040.
* Bromoxynil => 3,5-Dibromo-4-hydroxybenzamide. Bromoxynil + H2O <=> 3,5-Dibromo-4-hydroxybenzamide (R07780, EC 4.2.1.84). Catalysed by nitrile hydratase subunit alpha: nthA (RB548_12110); nitrile hydratase subunit beta: nthB (RB548_12105).
* 3-Fluorocatechol => 2-Fluoro-cis,cis-muconate. 3-Fluorocatechol + Oxygen <=> 2-Fluoro-cis,cis-muconate (R08114, EC 1.13.11.1). Catalysed by catechol 1,2-dioxygenase: RB548_28240.
* 4-Fluorocatechol => 3-Fluoro-cis,cis-muconate. 4-Fluorocatechol + Oxygen <=> 3-Fluoro-cis,cis-muconate (R08115, EC 1.13.11.1). Catalysed by catechol 1,2-dioxygenase: RB548_28240.
